Cellular respiration > oxidative phosphorylation > NADH dehydrogenase complex
Lotus japonicus, MapMan bin assignment (MapMan store resource 543)

Identifier: 2.4.1
Parent bin: Cellular respiration > oxidative phosphorylation
Child terms with annotated genes: Cellular respiration > oxidative phosphorylation > NADH dehydrogenase complex > module N (electron input) (3); Cellular respiration > oxidative phosphorylation > NADH dehydrogenase complex > module Q (electron output) (4); Cellular respiration > oxidative phosphorylation > NADH dehydrogenase complex > module P (proton translocation) (8); Cellular respiration > oxidative phosphorylation > NADH dehydrogenase complex > non-core modules (29); Cellular respiration > oxidative phosphorylation > NADH dehydrogenase complex > assembly (8)

Cellular respiration > oxidative phosphorylation > NADH dehydrogenase complex > module N (electron input) (3):
lotjagi6g1v0004400, lotjagi6g1v0054900, lotjagi3g1v0007400

Cellular respiration > oxidative phosphorylation > NADH dehydrogenase complex > module Q (electron output) (4):
- g9jls2
- g9jlu0
- lotjagi1g1v0366400
- lotjagi2g1v0191800

Cellular respiration > oxidative phosphorylation > NADH dehydrogenase complex > module P (proton translocation) (8):
g9jls0, g9jls6, g9jls7, g9jlt4, g9jlt9, g9jlu8, lotjagi5g1v0122900, nad4L

Cellular respiration > oxidative phosphorylation > NADH dehydrogenase complex > non-core modules (29):
lotjagi1g1v0062300_lc, lotjagi1g1v0420300, lotjagi1g1v0724800, lotjagi1g1v0764900, lotjagi1g1v0794000, lotjagi2g1v0209100, lotjagi2g1v0387900, lotjagi2g1v0413000, lotjagi3g1v0075300, lotjagi3g1v0316700, lotjagi3g1v0431200, lotjagi3g1v0476300, lotjagi3g1v0514800, lotjagi3g1v0530500, lotjagi3g1v0543000, lotjagi4g1v0002400_lc, lotjagi4g1v0018500, lotjagi4g1v0206200, lotjagi4g1v0255600, lotjagi4g1v0365700, lotjagi4g1v0391700, lotjagi4g1v0418000, lotjagi5g1v0117800, lotjagi5g1v0145800, lotjagi5g1v0152500,
lotjagi5g1v0347500, lotjagi5g1v0365300, lotjagi6g1v0011600, lotjagi6g1v0284600

Cellular respiration > oxidative phosphorylation > NADH dehydrogenase complex > assembly (8):
- lotjagi6g1v0158900
- lotjagi5g1v0003100
- lotjagi3g1v0410600
- lotjagi3g1v0335800
- lotjagi6g1v0248500
- lotjagi3g1v0530300
- lotjagi3g1v0073700
- lotjagi2g1v0426100
